A KEGG organism pathway
Organism: Candidatus Nitrospira kreftii (Prokaryotes > Bacteria > Nitrospirota > Nitrospira)
Genes are placed on KEGG's reference pathway by orthology. The organism may not use every step.

[Reactions]
* Geranylgeranyl diphosphate => Prephytoene diphosphate. 2 Geranylgeranyl diphosphate <=> Diphosphate + Prephytoene diphosphate (R02065, EC 2.5.1.32). Catalysed by 15-cis-phytoene synthase: Nkreftii_002830.
* Prephytoene diphosphate => 15-cis-Phytoene. Prephytoene diphosphate <=> Diphosphate + 15-cis-Phytoene (R04218, EC 2.5.1.32). Catalysed by 15-cis-phytoene synthase: Nkreftii_002830.
* Prephytoene diphosphate => 15-cis-Phytoene. Prephytoene diphosphate <=> all-trans-Phytoene + Diphosphate (R07270, EC 2.5.1.32). Catalysed by 15-cis-phytoene synthase: Nkreftii_002830.

The pathway described above: Carotenoid biosynthesis - Candidatus Nitrospira kreftii
KEGG pathway nkf00906
Class: Metabolism > Metabolism of terpenoids and polyketides
